Organism: Litoreibacter ascidiaceicola. Proteins placed by automatic annotation (unreviewed entries).

Sub-pathway: FAD from FMN
Step 1 of 1: FAD synthase (EC 2.7.7.2); riboflavin kinase (EC 2.7.1.26). Genes: SAMN05444273_103378 (A0A1M4Y157)
  FMN + ATP + H(+) = FAD + diphosphate [RHEA:17237]
  riboflavin + ATP = FMN + ADP + H(+) [RHEA:14357]

Pathway: FAD biosynthesis (cofactor biosynthesis) in Litoreibacter ascidiaceicola.
